A KEGG organism pathway
Organism: Stutzerimonas chloritidismutans (Prokaryotes > Bacteria > other Gammaproteobacteria > Stutzerimonas)
Projected from a reference pathway through KEGG orthologs, so not all of it need apply to this organism.
Only part of this genome's gene assignments is listed here.

[Genes]
- ligB (LLJ08_01625): NAD-dependent DNA ligase LigB [K01972; EC 6.5.1.2]
- LLJ08_08935: BRCT domain-containing protein [K01972; EC 6.5.1.2]
- ligA (LLJ08_12020): NAD-dependent DNA ligase LigA [K01972; EC 6.5.1.2]
- polA (LLJ08_20165): DNA polymerase I [K02335; EC 2.7.7.7]
- uvrD (LLJ08_19575): DNA helicase II [K03657; EC 5.6.2.4]
- uvrA (LLJ08_17140): excinuclease ABC subunit UvrA [K03701]
- uvrB (LLJ08_05585): excinuclease ABC subunit B [K03702]
- uvrC (LLJ08_10760): excinuclease ABC subunit UvrC [K03703]
- mfd (LLJ08_07305): transcription-repair coupling factor [K03723; EC 5.6.2.4]
- LLJ08_10645: ATP-dependent DNA helicase [K10844; EC 5.6.2.3]

This pathway is Nucleotide excision repair - Stutzerimonas chloritidismutans.
KEGG pathway pchl03420
Class: Genetic Information Processing > Replication and repair
